MapMan bin: Protein biosynthesis > organelle machinery > peptide deformylation
Species: Chara braunii
Database: MapMan bin assignment (PLAZA 5.0)
Identifier: 17.7.6
Parent bin: Protein biosynthesis > organelle machinery
Child terms with annotated genes: Protein biosynthesis > organelle machinery > peptide deformylation > formylmethionine deformylase (PDF) (3)

Protein biosynthesis > organelle machinery > peptide deformylation > formylmethionine deformylase (PDF) (3):
CBR_g10865, CBR_g11073, CBR_g8594
